One subsystem of EMBL GEMs Mesotoga prima MesG1 Ag 4 2, a genome-scale metabolic model of Mesotoga prima MesG1 Ag 4 2: 3 reactions and 3 genes.
The model file names no subsystems; reactions are grouped by the subsystem or pathway that their identifiers have in BiGG, VMH, KEGG or MetaCyc, so a group may be only a fragment of its pathway.

reaction | equation | compartment | EC | gene rule | PMID
Deoxyadenosine kinase | ATP + Deoxyadenosine -> ADP + DAMP + H+ | cytosol | 2.7.1.76 | WP_014730691.1 | -
Deoxyguanosine kinase | ATP + Deoxyguanosine -> ADP + DGMP + H+ | cytosol | 2.7.1.113, 2.7.1.145, 2.7.1.74 | WP_006492014.1 | -
Nucleoside diphosphate kinase  ATPIDP | ATP + IDP -> ADP + ITP | cytosol | 2.7.4.6 | WP_006486746.1 | -

Subsystem: Purine metabolism